Organism: Cucumis sativus
Source: PlantRegMap
Method: promoter scan with the factor's binding motif, no further support

Genes with the motif in their promoter (714):
Cucsa.168300, Cucsa.395570, Cucsa.094970, Cucsa.149230, Cucsa.392090, Cucsa.103160, Cucsa.293990, Cucsa.006220, Cucsa.277220, Cucsa.057720, Cucsa.122280, Cucsa.182140, Cucsa.179920, Cucsa.146950, Cucsa.157470, Cucsa.111340, Cucsa.252580, Cucsa.054200, Cucsa.160450, Cucsa.359950, Cucsa.383410, Cucsa.392020, Cucsa.165510, Cucsa.151980, Cucsa.112740,
Cucsa.109430, Cucsa.383550, Cucsa.196320, Cucsa.397640, Cucsa.192940, Cucsa.201940, Cucsa.351260, Cucsa.332040, Cucsa.239620, Cucsa.325800, Cucsa.286090, Cucsa.251830, Cucsa.060630, Cucsa.382150, Cucsa.116200, Cucsa.161020, Cucsa.135590, Cucsa.197870, Cucsa.023010, Cucsa.103230, Cucsa.106410, Cucsa.384940, Cucsa.178530, Cucsa.170750, Cucsa.186180,
Cucsa.167060, Cucsa.140440, Cucsa.128160, Cucsa.017290, Cucsa.185650, Cucsa.317620, Cucsa.271090, Cucsa.374360, Cucsa.192720, Cucsa.032460, Cucsa.076420, Cucsa.182630, Cucsa.219630, Cucsa.029420, Cucsa.180510, Cucsa.358970, Cucsa.070850, Cucsa.303840, Cucsa.280350, Cucsa.379680, Cucsa.060550, Cucsa.140590, Cucsa.360080, Cucsa.280680, Cucsa.067160,
Cucsa.285730, Cucsa.066660, Cucsa.384820, Cucsa.083990, Cucsa.165910, Cucsa.198150, Cucsa.113670, Cucsa.108180, Cucsa.118640, Cucsa.174100, Cucsa.259850, Cucsa.337900, Cucsa.219960, Cucsa.330290, Cucsa.256470, Cucsa.342580, Cucsa.143430, Cucsa.338740, Cucsa.199030, Cucsa.062730, Cucsa.097190, Cucsa.113640, Cucsa.033720, Cucsa.366570, Cucsa.176880,
Cucsa.200270, Cucsa.058940, Cucsa.026920, Cucsa.395890, Cucsa.085250, Cucsa.245770, Cucsa.196270, Cucsa.303060, Cucsa.126540, Cucsa.050050, Cucsa.241220, Cucsa.112580, Cucsa.260280, Cucsa.397950, Cucsa.066880, Cucsa.257510, Cucsa.062060, Cucsa.158900, Cucsa.059700, Cucsa.160480, Cucsa.150250, Cucsa.260090, Cucsa.105340, Cucsa.284380, Cucsa.360610,
Cucsa.034370, Cucsa.300870, Cucsa.242820, Cucsa.218800, Cucsa.258620, Cucsa.287240, Cucsa.387900, Cucsa.077580, Cucsa.293940, Cucsa.303220, Cucsa.240170, Cucsa.348720, Cucsa.280620, Cucsa.334290, Cucsa.386630, Cucsa.250310, Cucsa.323040, Cucsa.357580, Cucsa.133090, Cucsa.273280, Cucsa.112570, Cucsa.101840, Cucsa.340740, Cucsa.135730, Cucsa.316070,
Cucsa.236490, Cucsa.112470, Cucsa.011740, Cucsa.280560, Cucsa.095760, Cucsa.321430, Cucsa.083630, Cucsa.032510, Cucsa.339560, Cucsa.124960, Cucsa.285920, Cucsa.374680, Cucsa.237360, Cucsa.386850, Cucsa.322850, Cucsa.275370, Cucsa.181720, Cucsa.048310, Cucsa.082190, Cucsa.017010, Cucsa.139100, Cucsa.124710, Cucsa.358640, Cucsa.251120, Cucsa.349390,
Cucsa.168390, Cucsa.284500, Cucsa.325010, Cucsa.199850, Cucsa.284720, Cucsa.193130, Cucsa.197310, Cucsa.107160, Cucsa.388380, Cucsa.099690, Cucsa.176850, Cucsa.073020, Cucsa.048720, Cucsa.259030, Cucsa.158580, Cucsa.198580, Cucsa.152810, Cucsa.201350, Cucsa.311520, Cucsa.153090, Cucsa.077460, Cucsa.335480, Cucsa.320300, Cucsa.098010, Cucsa.117710,
Cucsa.339840, Cucsa.126390, Cucsa.388030, Cucsa.091490, Cucsa.291620, Cucsa.106800, Cucsa.252600, Cucsa.109520, Cucsa.095030, Cucsa.110070, Cucsa.279490, Cucsa.375220, Cucsa.316800, Cucsa.341590, Cucsa.218810, Cucsa.120280, Cucsa.181220, Cucsa.139300, Cucsa.187430, Cucsa.197360, Cucsa.140570, Cucsa.340750, Cucsa.038890, Cucsa.122020, Cucsa.193350,
Cucsa.395840, Cucsa.250130, Cucsa.089640, Cucsa.152840, Cucsa.365810, Cucsa.135410, Cucsa.218250, Cucsa.148570, Cucsa.194230, Cucsa.302590, Cucsa.002600, Cucsa.310190, Cucsa.184520, Cucsa.275410, Cucsa.310900, Cucsa.191620, Cucsa.059980, Cucsa.259460, Cucsa.349370, Cucsa.321660, Cucsa.311910, Cucsa.383470, Cucsa.048660, Cucsa.169850, Cucsa.115650,
Cucsa.185800, Cucsa.066890, Cucsa.112750, Cucsa.029410, Cucsa.120170, Cucsa.348960, Cucsa.364980, Cucsa.180650, Cucsa.067550, Cucsa.245780, Cucsa.304170, Cucsa.112610, Cucsa.098260, Cucsa.044720, Cucsa.395500, Cucsa.090070, Cucsa.055340, Cucsa.128900, Cucsa.249630, Cucsa.384990, Cucsa.012850, Cucsa.031900, Cucsa.397790, Cucsa.311620, Cucsa.340610,
Cucsa.280870, Cucsa.153550, Cucsa.181800, Cucsa.116230, Cucsa.260940, Cucsa.271420, Cucsa.352220, Cucsa.196540, Cucsa.386840, Cucsa.148480, Cucsa.033910, Cucsa.091150, Cucsa.356820, Cucsa.078720, Cucsa.041790, Cucsa.121540, Cucsa.101150, Cucsa.395990, Cucsa.043580, Cucsa.244190, Cucsa.105490, Cucsa.159720, Cucsa.061490, Cucsa.364520, Cucsa.120270,
Cucsa.047700, Cucsa.242430, Cucsa.245860, Cucsa.200110, Cucsa.373200, Cucsa.340360, Cucsa.234050, Cucsa.118210, Cucsa.378760, Cucsa.352230, Cucsa.165310, Cucsa.106100, Cucsa.048600, Cucsa.253090, Cucsa.010600, Cucsa.102310, Cucsa.130070, Cucsa.221380, Cucsa.319500, Cucsa.119890, Cucsa.103920, Cucsa.056150, Cucsa.291300, Cucsa.103590, Cucsa.118900,
Cucsa.142500, Cucsa.091670, Cucsa.031660, Cucsa.206990, Cucsa.283250, Cucsa.106880, Cucsa.113100, Cucsa.378530, Cucsa.265690, Cucsa.045460, Cucsa.339600, Cucsa.284250, Cucsa.202330, Cucsa.166480, Cucsa.286220, Cucsa.096840, Cucsa.135510, Cucsa.263180, Cucsa.051140, Cucsa.139620, Cucsa.212620, Cucsa.322670, Cucsa.065740, Cucsa.104870, Cucsa.342440,
Cucsa.074420, Cucsa.219670, Cucsa.122680, Cucsa.045860, Cucsa.128270, Cucsa.001840, Cucsa.379700, Cucsa.162450, Cucsa.289020, Cucsa.352180, Cucsa.108850, Cucsa.088240, Cucsa.196620, Cucsa.390840, Cucsa.207620, Cucsa.059060, Cucsa.247810, Cucsa.213040, Cucsa.292330, Cucsa.035260, Cucsa.022910, Cucsa.175850, Cucsa.132220, Cucsa.340930, Cucsa.117790,
Cucsa.143230, Cucsa.127000, Cucsa.167530, Cucsa.251000, Cucsa.149130, Cucsa.116360, Cucsa.158260, Cucsa.086380, Cucsa.255850, Cucsa.111150, Cucsa.339610, Cucsa.050010, Cucsa.075580, Cucsa.118960, Cucsa.089260, Cucsa.185300, Cucsa.062070, Cucsa.178830, Cucsa.094350, Cucsa.328190, Cucsa.075470, Cucsa.121050, Cucsa.098130, Cucsa.188160, Cucsa.083130,
Cucsa.163090, Cucsa.356460, Cucsa.111870, Cucsa.321080, Cucsa.086390, Cucsa.184810, Cucsa.137360, Cucsa.011170, Cucsa.365510, Cucsa.129000, Cucsa.380630, Cucsa.040640, Cucsa.282070, Cucsa.165340, Cucsa.245350, Cucsa.213560, Cucsa.361020, Cucsa.166240, Cucsa.079610, Cucsa.280250, Cucsa.132040, Cucsa.205060, Cucsa.196950, Cucsa.162180, Cucsa.167140,
Cucsa.108000, Cucsa.027620, Cucsa.165380, Cucsa.034770, Cucsa.325940, Cucsa.082250, Cucsa.161860, Cucsa.052610, Cucsa.187010, Cucsa.051330, Cucsa.206860, Cucsa.247080, Cucsa.090340, Cucsa.019590, Cucsa.323050, Cucsa.149840, Cucsa.097180, Cucsa.185340, Cucsa.072650, Cucsa.097930, Cucsa.217880, Cucsa.135610, Cucsa.194180, Cucsa.349420, Cucsa.366490,
Cucsa.360480, Cucsa.031760, Cucsa.254620, Cucsa.383650, Cucsa.161870, Cucsa.147070, Cucsa.379730, Cucsa.083960, Cucsa.041960, Cucsa.124440, Cucsa.282700, Cucsa.038070, Cucsa.273410, Cucsa.252880, Cucsa.319490, Cucsa.011080, Cucsa.393840, Cucsa.341350, Cucsa.316090, Cucsa.061700, Cucsa.378560, Cucsa.363240, Cucsa.394510, Cucsa.254940, Cucsa.381860,
Cucsa.087530, Cucsa.045400, Cucsa.366400, Cucsa.322570, Cucsa.119030, Cucsa.371810, Cucsa.386130, Cucsa.079900, Cucsa.348850, Cucsa.282020, Cucsa.117030, Cucsa.098390, Cucsa.257570, Cucsa.379810, Cucsa.179960, Cucsa.388170, Cucsa.012930, Cucsa.177100, Cucsa.352190, Cucsa.271560, Cucsa.201360, Cucsa.075620, Cucsa.017800, Cucsa.265880, Cucsa.265610,
Cucsa.340880, Cucsa.151680, Cucsa.066390, Cucsa.113510, Cucsa.386020, Cucsa.385720, Cucsa.275630, Cucsa.129560, Cucsa.252350, Cucsa.209340, Cucsa.265600, Cucsa.359360, Cucsa.051350, Cucsa.011060, Cucsa.355760, Cucsa.096800, Cucsa.143420, Cucsa.280410, Cucsa.158320, Cucsa.185100, Cucsa.053480, Cucsa.113590, Cucsa.164960, Cucsa.170660, Cucsa.139360,
Cucsa.219490, Cucsa.359630, Cucsa.178300, Cucsa.258880, Cucsa.097770, Cucsa.312910, Cucsa.318600, Cucsa.173540, Cucsa.392060, Cucsa.263420, Cucsa.253420, Cucsa.319310, Cucsa.139640, Cucsa.283470, Cucsa.364500, Cucsa.177500, Cucsa.272370, Cucsa.088160, Cucsa.213140, Cucsa.337150, Cucsa.162080, Cucsa.242660, Cucsa.041750, Cucsa.144090, Cucsa.251310,
Cucsa.366870, Cucsa.197420, Cucsa.326630, Cucsa.031550, Cucsa.063430, Cucsa.237180, Cucsa.192280, Cucsa.374690, Cucsa.093820, Cucsa.092230, Cucsa.127080, Cucsa.104590, Cucsa.148040, Cucsa.005440, Cucsa.307210, Cucsa.252420, Cucsa.184550, Cucsa.052870, Cucsa.343250, Cucsa.286540, Cucsa.342930, Cucsa.379780, Cucsa.114960, Cucsa.343160, Cucsa.310360,
Cucsa.120110, Cucsa.307400, Cucsa.042580, Cucsa.248850, Cucsa.255820, Cucsa.200210, Cucsa.291530, Cucsa.285140, Cucsa.381850, Cucsa.341270, Cucsa.271860, Cucsa.101110, Cucsa.079080, Cucsa.179880, Cucsa.147740, Cucsa.356700, Cucsa.149600, Cucsa.199050, Cucsa.096760, Cucsa.304030, Cucsa.010840, Cucsa.307190, Cucsa.236550, Cucsa.284430, Cucsa.175930,
Cucsa.247880, Cucsa.106700, Cucsa.370480, Cucsa.165290, Cucsa.357620, Cucsa.118920, Cucsa.177370, Cucsa.189300, Cucsa.011020, Cucsa.167250, Cucsa.308270, Cucsa.256340, Cucsa.175810, Cucsa.338620, Cucsa.202120, Cucsa.289070, Cucsa.338050, Cucsa.338420, Cucsa.161460, Cucsa.338700, Cucsa.089810, Cucsa.130230, Cucsa.012460, Cucsa.219580, Cucsa.253550,
Cucsa.248870, Cucsa.054030, Cucsa.027590, Cucsa.305170, Cucsa.146830, Cucsa.353070, Cucsa.054690, Cucsa.079350, Cucsa.044290, Cucsa.101030, Cucsa.083120, Cucsa.266260, Cucsa.213050, Cucsa.121410, Cucsa.170370, Cucsa.097780, Cucsa.086370, Cucsa.132750, Cucsa.275450, Cucsa.342130, Cucsa.103040, Cucsa.172080, Cucsa.258710, Cucsa.310720, Cucsa.004230,
Cucsa.258170, Cucsa.395070, Cucsa.303680, Cucsa.098860, Cucsa.299200, Cucsa.304720, Cucsa.157070, Cucsa.098030, Cucsa.107830, Cucsa.034560, Cucsa.096550, Cucsa.172460, Cucsa.234260, Cucsa.257630, Cucsa.338970, Cucsa.117170, Cucsa.086260, Cucsa.152640, Cucsa.259890, Cucsa.313520, Cucsa.203800, Cucsa.010960, Cucsa.134820, Cucsa.059600, Cucsa.127900,
Cucsa.130780, Cucsa.054530, Cucsa.017790, Cucsa.213330, Cucsa.200230, Cucsa.045410, Cucsa.012940, Cucsa.048590, Cucsa.272400, Cucsa.181950, Cucsa.259900, Cucsa.031650, Cucsa.220200, Cucsa.195210, Cucsa.059760, Cucsa.113410, Cucsa.033870, Cucsa.338180, Cucsa.058020, Cucsa.184630, Cucsa.252660, Cucsa.241580, Cucsa.156940, Cucsa.157940, Cucsa.089100,
Cucsa.271250, Cucsa.097160, Cucsa.196660, Cucsa.257890, Cucsa.320400, Cucsa.043260, Cucsa.047730, Cucsa.394780, Cucsa.074850, Cucsa.267110, Cucsa.205320, Cucsa.165850, Cucsa.038830, Cucsa.362370

Regulon: Cucsa.241900 targets
